L-histidine biosynthesis in SAR86 cluster bacterium SAR86E

Class: Amino-acid biosynthesis. Proteins placed by automatic annotation (unreviewed entries).

Sub-pathway: L-histidine from 5-phospho-alpha-D-ribose 1-diphosphate
Step 1 of 9: ATP phosphoribosyltransferase (EC 2.4.2.17). Genes: hisG (B273_0165, K6H486)
  1-(5-phospho-beta-D-ribosyl)-ATP + diphosphate = 5-phospho-alpha-D-ribose 1-diphosphate + ATP [RHEA:18473]
Step 3 of 9: phosphoribosyl-AMP cyclohydrolase (EC 3.5.4.19); phosphoribosyl-ATP diphosphatase (EC 3.6.1.31). Genes: hisE (B273_0170, K6H3K3)
  1-(5-phospho-beta-D-ribosyl)-5'-AMP + H2O = 1-(5-phospho-beta-D-ribosyl)-5-[(5-phospho-beta-D-ribosylamino)methylideneamino]imidazole-4-carboxamide [RHEA:20049]
  1-(5-phospho-beta-D-ribosyl)-ATP + H2O = 1-(5-phospho-beta-D-ribosyl)-5'-AMP + diphosphate + H(+) [RHEA:22828]
Step 4 of 9: 1-(5-phosphoribosyl)-5-[(5-phosphoribosylamino)methylideneamino]imidazole-4-carboxamide isomerase (EC 5.3.1.16). Genes: hisA (B273_0168, K6FF72)
  1-(5-phospho-beta-D-ribosyl)-5-[(5-phospho-beta-D-ribosylamino)methylideneamino]imidazole-4-carboxamide = 5-[(5-phospho-1-deoxy-D-ribulos-1-ylimino)methylamino]-1-(5-phospho-beta-D-ribosyl)imidazole-4-carboxamide [RHEA:15469]
Step 5 of 9: imidazole glycerol-phosphate synthase (EC 4.3.2.10). Genes: hisF (B273_0169, K6G7P3)
  5-[(5-phospho-1-deoxy-D-ribulos-1-ylimino)methylamino]-1-(5-phospho-beta-D-ribosyl)imidazole-4-carboxamide + L-glutamine = D-erythro-1-(imidazol-4-yl)glycerol 3-phosphate + 5-amino-1-(5-phospho-beta-D-ribosyl)imidazole-4-carboxamide + L-glutamate + H(+) [RHEA:24793]
Step 5 of 9: imidazole glycerol-phosphate synthase (EC 4.3.2.10); glutaminase (EC 3.5.1.2). Genes: hisH (B273_0167, K6H3N2)
  5-[(5-phospho-1-deoxy-D-ribulos-1-ylimino)methylamino]-1-(5-phospho-beta-D-ribosyl)imidazole-4-carboxamide + L-glutamine = D-erythro-1-(imidazol-4-yl)glycerol 3-phosphate + 5-amino-1-(5-phospho-beta-D-ribosyl)imidazole-4-carboxamide + L-glutamate + H(+) [RHEA:24793]
  L-glutamine + H2O = L-glutamate + NH4(+) [RHEA:15889]
Step 6 of 9: imidazoleglycerol-phosphate dehydratase (EC 4.2.1.19). Genes: hisD (B273_0166, K6G7K4)
  D-erythro-1-(imidazol-4-yl)glycerol 3-phosphate = 3-(imidazol-4-yl)-2-oxopropyl phosphate + H2O [RHEA:11040]
Step 7 of 9: histidinol-phosphate transaminase (EC 2.6.1.9). Genes: hisC (B273_0646, K6GG23)
  L-histidinol phosphate + 2-oxoglutarate = 3-(imidazol-4-yl)-2-oxopropyl phosphate + L-glutamate [RHEA:23744]
